EMBL GEMs Actinomadura hibisca NBRC 15177: Mannan Metabolism
Organism: Actinomadura hibisca NBRC 15177
3 reactions and 1 gene.
The model file names no subsystems; reactions are grouped by the subsystem or pathway that their identifiers have in BiGG, VMH, KEGG or MetaCyc, so a group may be only a fragment of its pathway.

reaction | equation | compartment | EC | gene rule | PMID
Mannase | H2O + Mannotetraose => D-Mannose + Mannotriose (beta-1,4) | cytosol | - | WP_067478733.1 | -
Mannase | H2O + Mannotriose (beta-1,4) => D-Mannose + Mannobiose (beta-1,4) | cytosol | - | WP_067478733.1 | -
Mannase | H2O + Mannobiose (beta-1,4) => 2 D-Mannose | cytosol | - | WP_067478733.1 | -